Organism: Kribbella jiaozuonensis. Proteins placed by automatic annotation (unreviewed entries).

Member: glycerol-3-phosphate dehydrogenase [NAD(P)(+)] (EC 1.1.1.94); glycerol-3-phosphate dehydrogenase (NAD(+)) (EC 1.1.1.8). Genes: gpsA (FDA38_39365, A0A4U3LD64)
  sn-glycerol 3-phosphate + NAD(+) = dihydroxyacetone phosphate + NADH + H(+) [RHEA:11092]
  sn-glycerol 3-phosphate + NADP(+) = dihydroxyacetone phosphate + NADPH + H(+) [RHEA:11096]

Pathway: glycerophospholipid metabolism (membrane lipid metabolism) in Kribbella jiaozuonensis.
